MapMan bin: Chromatin organisation > chromatin structure > DNA wrapping
Species: Vanilla planifolia
Database: MapMan bin assignment (PLAZA 5.0)
Identifier: 12.1.1
Parent bin: Chromatin organisation > chromatin structure
Child terms with annotated genes: Chromatin organisation > chromatin structure > DNA wrapping > histone (H2A) (19); Chromatin organisation > chromatin structure > DNA wrapping > histone (H2B) (9); Chromatin organisation > chromatin structure > DNA wrapping > histone (H3) (8); Chromatin organisation > chromatin structure > DNA wrapping > histone (H4) (9)

Chromatin organisation > chromatin structure > DNA wrapping > histone (H2A) (19):
HPP92_024133 HPP92_025280 HPP92_026995 HPP92_016878 HPP92_018153 HPP92_016920 HPP92_016320 HPP92_002204 HPP92_013304 HPP92_018117 HPP92_018110 HPP92_014054 HPP92_026546 HPP92_016868 HPP92_004140 HPP92_015401 HPP92_010067 HPP92_028581 HPP92_010053

Chromatin organisation > chromatin structure > DNA wrapping > histone (H2B) (9):
HPP92_018065, HPP92_014724, HPP92_015400, HPP92_017954, HPP92_015527, HPP92_006597, HPP92_014315, HPP92_026996, HPP92_018118

Chromatin organisation > chromatin structure > DNA wrapping > histone (H3) (8):
HPP92_014267 HPP92_025025 HPP92_024477 HPP92_025034 HPP92_018269 HPP92_020653 HPP92_006820 HPP92_003291

Chromatin organisation > chromatin structure > DNA wrapping > histone (H4) (9):
HPP92_004511, HPP92_022566, HPP92_016127, HPP92_007869, HPP92_004554, HPP92_020107, HPP92_026753, HPP92_021623, HPP92_007769
